MapMan bin: RNA processing > spliceosome-mediated pre-mRNA splicing > U2-type major spliceosome > U2 snRNP complex
Species: Solanum tuberosum
Database: MapMan bin assignment (Mercator4 v7, UniTato)
Identifier: 15.1.1.2
Parent bin: RNA processing > spliceosome-mediated pre-mRNA splicing > U2-type major spliceosome
Child terms with annotated genes: RNA processing > spliceosome-mediated pre-mRNA splicing > U2-type major spliceosome > U2 snRNP complex > component *(U2A) (1); RNA processing > spliceosome-mediated pre-mRNA splicing > U2-type major spliceosome > U2 snRNP complex > component *(U2B) (1); RNA processing > spliceosome-mediated pre-mRNA splicing > U2-type major spliceosome > U2 snRNP complex > RNA splicing factor 3A subcomplex (4); RNA processing > spliceosome-mediated pre-mRNA splicing > U2-type major spliceosome > U2 snRNP complex > RNA splicing factor 3B subcomplex (15); RNA processing > spliceosome-mediated pre-mRNA splicing > U2-type major spliceosome > U2 snRNP complex > molecular co-chaperone *(SPF31) (2); RNA processing > spliceosome-mediated pre-mRNA splicing > U2-type major spliceosome > U2 snRNP complex > pre-mRNA splicing factor complex (8); RNA processing > spliceosome-mediated pre-mRNA splicing > U2-type major spliceosome > U2 snRNP complex > pre-mRNA splicing factor *(SF1) (3); RNA processing > spliceosome-mediated pre-mRNA splicing > U2-type major spliceosome > U2 snRNP complex > U2AF pre-RNA splicing factor heterodimer (8)

RNA processing > spliceosome-mediated pre-mRNA splicing > U2-type major spliceosome > U2 snRNP complex > component *(U2A) (1):
- Soltu.DM.03G032170

RNA processing > spliceosome-mediated pre-mRNA splicing > U2-type major spliceosome > U2 snRNP complex > component *(U2B) (1):
Soltu.DM.06G032680

RNA processing > spliceosome-mediated pre-mRNA splicing > U2-type major spliceosome > U2 snRNP complex > RNA splicing factor 3A subcomplex (4):
Soltu.DM.04G000960, Soltu.DM.03G022620, Soltu.DM.02G021770, Soltu.DM.09G005080

RNA processing > spliceosome-mediated pre-mRNA splicing > U2-type major spliceosome > U2 snRNP complex > RNA splicing factor 3B subcomplex (15):
- LOC102587171 (PHD finger-like domain-containing protein 5B)
- Soltu.DM.10G009340
- Soltu.DM.01G003960
- Soltu.DM.08G018480
- Soltu.DM.06G004830
- LOC102597856 (uncharacterized protein At4g14342-like)
- Soltu.DM.04G004800
- Soltu.DM.02G018020
- Soltu.DM.09G002660
- Soltu.DM.03G033170
- Soltu.DM.12G027740
- PGSC0003DMG400029581
- Soltu.DM.04G007220
- Soltu.DM.10G026300
- Soltu.DM.03G002170

RNA processing > spliceosome-mediated pre-mRNA splicing > U2-type major spliceosome > U2 snRNP complex > molecular co-chaperone *(SPF31) (2):
- Soltu.DM.11G024780
- Soltu.DM.06G029340

RNA processing > spliceosome-mediated pre-mRNA splicing > U2-type major spliceosome > U2 snRNP complex > pre-mRNA splicing factor complex (8):
Soltu.DM.10G025160, Sotub08g016390, Soltu.DM.08G015010, Soltu.DM.03G018130, Soltu.DM.08G015000, Soltu.DM.11G012000, Soltu.DM.08G015020, Soltu.DM.02G012820

RNA processing > spliceosome-mediated pre-mRNA splicing > U2-type major spliceosome > U2 snRNP complex > pre-mRNA splicing factor *(SF1) (3):
Soltu.DM.05G021560 Soltu.DM.03G014780 Soltu.DM.03G014790

RNA processing > spliceosome-mediated pre-mRNA splicing > U2-type major spliceosome > U2 snRNP complex > U2AF pre-RNA splicing factor heterodimer (8):
Soltu.DM.02G006730, Soltu.DM.02G025430, Soltu.DM.12G025710, Sotub02g010520, Soltu.DM.10G024760, Soltu.DM.01G006790, Soltu.DM.02G017890, Soltu.DM.11G021220
